A KEGG organism pathway
Organism: Rubinisphaera brasiliensis (Prokaryotes > Bacteria > Planctomycetota > Rubinisphaera)
Projected from a reference pathway through KEGG orthologs, so not all of it need apply to this organism.

[Reaction sequence 1 (genes listed for only part of it)]
1. D-Galactose <=> alpha-D-Galactose (R10619, EC 5.1.3.3). Catalysed by aldose 1-epimerase: Plabr_3755, Plabr_1275.
2. alpha-D-Galactose => alpha-D-Galactose 1-phosphate. Reaction R01092. No gene is listed for this step.
3. alpha-D-Galactose 1-phosphate + UDP-glucose <=> UDP-alpha-D-galactose + D-Glucose 1-phosphate. UDP-glucose + alpha-D-Galactose 1-phosphate <=> D-Glucose 1-phosphate + UDP-alpha-D-galactose (R00955, EC 2.7.7.12). Catalysed by UDPglucose--hexose-1-phosphate uridylyltransferase: Plabr_4442.
4. UDP-alpha-D-galactose <=> UDP-glucose. UDP-glucose <=> UDP-alpha-D-galactose (R00291, EC 5.1.3.2). Catalysed by UDP-glucose 4-epimerase: Plabr_0531, Plabr_2296, Plabr_4445.

[Further reactions]
D-Galactonate => 2-Dehydro-3-deoxy-D-galactonate. D-Galactonate <=> 2-Dehydro-3-deoxy-D-galactonate + H2O (R03033, EC 4.2.1.6). Catalysed by galactonate dehydratase: Plabr_4259.
D-Tagatose 6-phosphate <=> D-Tagatose 1,6-bisphosphate. D-Tagatose 6-phosphate + ATP <=> D-Tagatose 1,6-bisphosphate + ADP (R03236, EC 2.7.1.11). Catalysed by ATP-dependent phosphofructokinase / diphosphate-dependent phosphofructokinase: Plabr_0467, Plabr_2332.
alpha-D-Glucose <=> alpha-D-Glucose 6-phosphate. ATP + alpha-D-Glucose <=> ADP + alpha-D-Glucose 6-phosphate (R01786, EC 2.7.1.2). Catalysed by glucokinase: Plabr_1369; glucokinase: Plabr_2675.
Sucrose => D-Glucose + D-Fructose. Sucrose + H2O <=> D-Fructose + D-Glucose (R00801, EC 3.2.1.26). Catalysed by beta-fructofuranosidase: Plabr_1387.
Raffinose => Melibiose. Raffinose + H2O <=> Melibiose + D-Fructose (R02410, EC 3.2.1.26). Catalysed by beta-fructofuranosidase: Plabr_1387.
Stachyose => D-Gal alpha 1->6D-Gal alpha 1->6D-Glucose. Stachyose + H2O <=> D-Gal alpha 1->6D-Gal alpha 1->6D-Glucose + D-Fructose (R03635, EC 3.2.1.26). Catalysed by beta-fructofuranosidase: Plabr_1387.
D-Glucose 1-phosphate <=> alpha-D-Glucose 6-phosphate (R00959, EC 5.4.2.2). Catalysed by phosphoglucomutase: Plabr_0528.

This pathway is Galactose metabolism - Rubinisphaera brasiliensis.
KEGG pathway pbs00052
Class: Metabolism > Carbohydrate metabolism
